Pathway: Tryptophan metabolism - Endozoicomonas montiporae
KEGG pathway emp00380
Organism: Endozoicomonas montiporae (Prokaryotes > Bacteria > other Gammaproteobacteria > Endozoicomonas)
Projected from a reference pathway through KEGG orthologs, so not all of it need apply to this organism.
Class: Metabolism > Amino acid metabolism

Reactions:
- L-Tryptophan => L-Formylkynurenine. L-Tryptophan + Oxygen <=> L-Formylkynurenine (R00678, EC 1.13.11.11). Catalysed by tryptophan 2,3-dioxygenase: kynA (EZMO1_4755).
- 3-Hydroxy-L-kynurenine => 3-Hydroxyanthranilate. 3-Hydroxy-L-kynurenine + H2O <=> 3-Hydroxyanthranilate + L-Alanine (R02668, EC 3.7.1.3). Catalysed by kynureninase: kynU (EZMO1_4756).
- 3-Hydroxyanthranilate => Cinnavalininate. 2 3-Hydroxyanthranilate + 4 Oxygen <=> Cinnavalininate + 2 Superoxide + 2 Hydrogen peroxide + 2 H+ (R02670, EC 1.11.1.6). Catalysed by catalase: katE (EZMO1_0953).
- L-Formylkynurenine => Formylanthranilate. L-Formylkynurenine + H2O <=> Formylanthranilate + L-Alanine (R03936, EC 3.7.1.3). Catalysed by kynureninase: kynU.
- L-Kynurenine => Anthranilate. L-Kynurenine + H2O <=> Anthranilate + L-Alanine (R00987, EC 3.7.1.3). Catalysed by kynureninase: kynU.
- 2-Oxoadipate => Glutaryl-CoA. 2-Oxoadipate + CoA + NAD+ <=> Glutaryl-CoA + CO2 + NADH + H+ (R01933, EC 1.2.1.-). Catalysed by dihydrolipoyl dehydrogenase: dld (EZMO1_1655); 2-oxoglutarate dehydrogenase E2 component (dihydrolipoamide succinyltransferase): dlsT (EZMO1_1654).
- Crotonoyl-CoA => (S)-3-Hydroxybutanoyl-CoA. (S)-3-Hydroxybutanoyl-CoA <=> Crotonoyl-CoA + H2O (R03026, EC 4.2.1.17). Catalysed by 3-hydroxyacyl-CoA dehydrogenase / enoyl-CoA hydratase / 3-hydroxybutyryl-CoA epimerase / enoyl-CoA isomerase: fadB (EZMO1_2657).
- (S)-3-Hydroxybutanoyl-CoA => Acetoacetyl-CoA. (S)-3-Hydroxybutanoyl-CoA + NAD+ <=> Acetoacetyl-CoA + NADH + H+ (R01975, EC 1.1.1.35). Catalysed by 3-hydroxyacyl-CoA dehydrogenase / enoyl-CoA hydratase / 3-hydroxybutyryl-CoA epimerase / enoyl-CoA isomerase: fadB.
- Acetoacetyl-CoA => Acetyl-CoA. 2 Acetyl-CoA <=> CoA + Acetoacetyl-CoA (R00238, EC 2.3.1.16, 2.3.1.9). Catalysed by acetyl-CoA C-acetyltransferase: fadA (EZMO1_1293), EZMO1_1304, EZMO1_2138.
